Organism: Spirodela polyrhiza
Source: MapMan bin assignment (MapMan store resource 545)

Genes assigned to this bin (1):
- spipo20g0014500

MapMan bin: Cellular respiration > oxidative phosphorylation > NADH dehydrogenase complex > module N (electron input) > component NQO3/75kDa
Identifier: 2.4.1.1.3
Parent bin: Cellular respiration > oxidative phosphorylation > NADH dehydrogenase complex > module N (electron input)
